Lipid metabolism > sphingolipid biosynthesis > serine C-palmitoyltransferase complex > small regulatory subunit ssSPT
Avicennia marina, MapMan bin assignment (PLAZA 5.0)

Identifier: 5.4.1.3
Parent bin: Lipid metabolism > sphingolipid biosynthesis > serine C-palmitoyltransferase complex

Genes assigned to this bin (1):
- MSTRG.24295
